# Pedobacter sp. PACM 27299

Carbohydrate-active enzymes of this genome, by CAZy family (locus or protein name [GenBank protein]).
Taxonomy ID: 1727164
Lineage: cellular organisms; Bacteria; Pseudomonadati; FCB group; Bacteroidota/Chlorobiota group; Bacteroidota; Sphingobacteriia; Sphingobacteriales; Sphingobacteriaceae; Pedobacter; unclassified Pedobacter
Glycoside Hydrolases (GH) in 135 proteins; GlycosylTransferases (GT) in 65 proteins; Polysaccharide Lyases (PL) in 11 proteins; Carbohydrate Esterases (CE) in 12 proteins; Carbohydrate-Binding Modules (CBM) in 15 proteins

GH1 (1): AQ505_23380 [ALL08160.1]
GH2 (10): AQ505_07290 [ALL05311.1]; AQ505_08265 [ALL05485.1]; AQ505_13660 [ALL08785.1]; AQ505_21150 [ALL08917.1]; AQ505_22950 [ALL08945.1]; AQ505_15310 [ALL06742.1]; AQ505_24435 [ALL08971.1]; AQ505_20045 [ALL07582.1]; AQ505_16180 [ALL06890.1]; AQ505_08280 [ALL05488.1]
GH2+CBMnc (1): AQ505_15280 [ALL06737.1]
GH3 (5): AQ505_03360 [ALL04615.1]; AQ505_23215 [ALL08131.1]; AQ505_01060 [ALL04205.1]; AQ505_22095 [ALL08932.1]; AQ505_20120 [ALL08904.1]
GH13 (3): AQ505_21370 [ALL07819.1]; AQ505_23770 [ALL08231.1]; AQ505_23755 [ALL08228.1]
GH15 (1): AQ505_09335 [ALL05676.1]
GH16 (3): AQ505_18615 [ALL07321.1]; AQ505_09505 [ALL05706.1]; AQ505_11275 [ALL06022.1]
GH16+CBM16 (1): AQ505_11285 [ALL06024.1]
GH18 (5): AQ505_14650 [ALL08803.1]; AQ505_16505 [ALL06948.1]; AQ505_25740 [ALL08565.1]; AQ505_04860 (fragment) [ALL04877.1]; AQ505_18790 [ALL07353.1]
GH20 (17): AQ505_06550 [ALL05183.1]; AQ505_19305 [ALL07448.1]; AQ505_11665 [ALL06090.1]; AQ505_22355 [ALL07980.1]; AQ505_21870 [ALL07909.1]; AQ505_14385 [ALL08794.1]; AQ505_03280 [ALL08640.1]; AQ505_22350 [ALL08936.1]; AQ505_06635 [ALL05198.1]; AQ505_18315 [ALL07269.1]; AQ505_15220 [ALL06726.1]; AQ505_14450 [ALL08799.1]; AQ505_11280 [ALL06023.1]; AQ505_11520 [ALL06065.1]; AQ505_06775 [ALL05222.1]; AQ505_13190 [ALL06369.1]; AQ505_06545 [ALL05182.1]
GH23 (1): AQ505_23960 [ALL08961.1]
GH23+CBM50 (1): AQ505_02380 [ALL04441.1]
GH25 (1): AQ505_20795 [ALL07715.1]
GH27 (2): AQ505_17305 [ALL08859.1]; AQ505_11245 [ALL06016.1]
GH28 (1): AQ505_14810 [ALL08805.1]
GH29 (11): AQ505_11110 [ALL05994.1]; AQ505_21210 [ALL07793.1]; AQ505_01815 [ALL04343.1]; AQ505_06685 (fragment) [ALL05208.1]; AQ505_06780 [ALL05223.1]; AQ505_19080 [ALL08888.1]; AQ505_15430 [ALL06762.1]; AQ505_07325 [ALL08686.1]; AQ505_04785 [ALL04862.1]; AQ505_07310 [ALL05314.1]; AQ505_21155 [ALL07782.1]
GH29+CBM32 (1): AQ505_21260 [ALL07803.1]
GH30 (2): AQ505_23220 [ALL08132.1]; AQ505_16550 [ALL06956.1]
GH31 (4): AQ505_13640 [ALL08783.1]; AQ505_04760 [ALL04857.1]; AQ505_07300 [ALL05313.1]; AQ505_12350 [ALL06212.1]
GH31+CBM32 (1): AQ505_07100 [ALL05278.1]
GH33 (1): AQ505_14400 [ALL08796.1]
GH36 (3): AQ505_15485 [ALL06770.1]; AQ505_15675 [ALL08829.1]; AQ505_15490 [ALL06771.1]
GH43 (1): AQ505_15155 [ALL06716.1]
GH43+CBM91 (1): AQ505_14815 [ALL08806.1]
GH53 (1): AQ505_16190 [ALL06892.1]
GH55 (2): AQ505_07050 [ALL05270.1]; AQ505_16500 [ALL06947.1]
GH65 (1): AQ505_23760 [ALL08229.1]
GH73+CBM50 (2): AQ505_00080 [ALL04027.1]; AQ505_00085 [ALL04028.1]
GH76 (2): AQ505_20050 (fragment) [ALL08901.1]; AQ505_15105 [ALL06707.1]
GH78 (3): AQ505_22005 [ALL07926.1]; AQ505_11515 [ALL08754.1]; AQ505_21990 [ALL08930.1]
GH84 (1): AQ505_01415 [ALL04266.1]
GH88 (3): AQ505_07315 [ALL05315.1]; AQ505_08375 [ALL05504.1]; AQ505_06750 [ALL05218.1]
GH89 (1): AQ505_11670 [ALL06091.1]
GH92 (7): AQ505_20940 [ALL08914.1]; AQ505_20080 [ALL08902.1]; AQ505_15100 [ALL06706.1]; AQ505_13750 [ALL06466.1]; AQ505_11785 [ALL06112.1]; AQ505_20115 [ALL07592.1]; AQ505_20005 [ALL07574.1]
GH95 (7): AQ505_13170 [ALL06365.1]; AQ505_07295 [ALL05312.1]; AQ505_07200 (fragment) [ALL05296.1]; AQ505_15500 [ALL06773.1]; AQ505_15480 [ALL06769.1]; AQ505_07225 [ALL08682.1]; AQ505_07205 (fragment) [ALL05297.1]
GH97 (1): AQ505_15075 [ALL08812.1]
GH105 (3): AQ505_15685 (fragment) [ALL06804.1]; AQ505_14805 [ALL06655.1]; AQ505_24190 [ALL08965.1]
GH106 (1): AQ505_21995 [ALL07925.1]
GH109 (3): AQ505_07230 [ALL05301.1]; AQ505_12360 [ALL06214.1]; AQ505_14695 [ALL08804.1]
GH110 (1): AQ505_15815 [ALL06827.1]
GH123 (1): AQ505_15860 [ALL08835.1]
GH125 (1): AQ505_02240 [ALL04417.1]
GH130 (4): AQ505_17090 [ALL07050.1]; AQ505_12630 [ALL06264.1]; AQ505_20570 [ALL07673.1]; AQ505_08520 [ALL08704.1]
GH136 (1): AQ505_22960 [ALL08085.1]
GH144 (2): AQ505_03370 [ALL04617.1]; AQ505_03375 [ALL04618.1]
GH147 (1): AQ505_16185 [ALL06891.1]
GH154 (2): AQ505_15680 [ALL06803.1]; AQ505_02230 [ALL08627.1]
GH158 (1): AQ505_11270 [ALL06021.1]
GH171 (1): AQ505_21550 [ALL07850.1]
GH177 (1): AQ505_22155 [ALL07944.1]
GHnc (1): AQ505_10235 [ALL05838.1]
GT1 (1): AQ505_01765 [ALL04334.1]
GT2 (20): AQ505_10225 [ALL05836.1]; AQ505_10160 [ALL05823.1]; AQ505_06970 [ALL05258.1]; AQ505_25350 [ALL08504.1]; AQ505_05400 [ALL04978.1]; AQ505_05405 [ALL04979.1]; AQ505_02850 [ALL04524.1]; AQ505_24310 [ALL08323.1]; AQ505_09850 [ALL05769.1]; AQ505_25355 [ALL08505.1]; AQ505_02115 [ALL04398.1]; AQ505_03485 [ALL04637.1]; AQ505_10275 [ALL05846.1]; AQ505_14085 [ALL08790.1]; AQ505_02130 (fragment) [ALL04401.1]; AQ505_10150 [ALL05821.1]; AQ505_25370 [ALL08508.1]; AQ505_02135 (fragment) [ALL04402.1]; AQ505_25380 [ALL08510.1]; AQ505_01665 [ALL04315.1]
GT4 (17): AQ505_09855 [ALL05770.1]; AQ505_02705 [ALL04496.1]; AQ505_09885 [ALL05775.1]; AQ505_25390 [ALL08993.1]; AQ505_01670 [ALL04316.1]; AQ505_20655 [ALL07689.1]; AQ505_09910 [ALL05780.1]; AQ505_20660 [ALL07690.1]; AQ505_02715 [ALL04498.1]; AQ505_02125 [ALL04400.1]; AQ505_24295 [ALL08320.1]; AQ505_23975 [ALL08266.1]; AQ505_09875 [ALL05773.1]; AQ505_02735 [ALL04502.1]; AQ505_22690 [ALL08043.1]; AQ505_10230 [ALL05837.1]; AQ505_10155 [ALL05822.1]
GT5 (2): AQ505_05785 [ALL08669.1]; AQ505_25455 (fragment) [ALL08994.1]
GT8 (1): AQ505_10175 [ALL05826.1]
GT14 (2): AQ505_10265 (fragment) [ALL05844.1]; AQ505_10190 (fragment) [ALL05829.1]
GT19 (1): AQ505_03950 [ALL04713.1]
GT20 (1): AQ505_09340 [ALL05677.1]
GT28 (1): AQ505_04685 [ALL04844.1]
GT30 (1): AQ505_03500 [ALL04640.1]
GT51 (5): AQ505_00230 [ALL04053.1]; AQ505_24380 [ALL08335.1]; AQ505_14220 [ALL06552.1]; AQ505_23105 [ALL08110.1]; AQ505_09770 [ALL05753.1]
GT119 (3): AQ505_04680 [ALL04843.1]; AQ505_22930 [ALL08080.1]; AQ505_08030 [ALL05443.1]
GT122 (1): AQ505_02120 [ALL04399.1]
GTnc (9): AQ505_10280 [ALL05847.1]; AQ505_10145 [ALL05820.1]; AQ505_24860 [ALL08418.1]; AQ505_02710 [ALL04497.1]; AQ505_19735 [ALL07526.1]; AQ505_20850 [ALL07726.1]; AQ505_05890 [ALL05066.1]; AQ505_25375 [ALL08509.1]; AQ505_25365 [ALL08507.1]
PL1 (2): AQ505_13820 [ALL08787.1]; AQ505_09905 [ALL05779.1]
PL6 (2): AQ505_11675 [ALL06092.1]; AQ505_07330 [ALL05317.1]
PL8 (2): AQ505_08345 [ALL08699.1]; AQ505_08355 [ALL05500.1]
PL10 (1): AQ505_14800 [ALL06654.1]
PL17 (1): AQ505_11715 [ALL06098.1]
PL26 (1): AQ505_08320 [ALL08698.1]
PL29 (1): AQ505_07335 [ALL05318.1]
PL38 (1): AQ505_07305 [ALL08685.1]
CE4 (1): AQ505_23365 [ALL08157.1]
CE8 (3): AQ505_14820 [ALL06656.1]; AQ505_14825 [ALL06657.1]; AQ505_13825 [ALL06480.1]
CE9 (2): AQ505_25565 [ALL08543.1]; AQ505_06555 [ALL05184.1]
CE11 (1): AQ505_00530 [ALL04109.1]
CE12 (2): AQ505_14830 [ALL06658.1]; AQ505_14835 [ALL06659.1]
CE14 (1): AQ505_21645 [ALL07868.1]
CE20 (2): AQ505_15495 [ALL06772.1]; AQ505_14395 [ALL08795.1]
CBM13 (1): AQ505_17575 [ALL07136.1]
CBM32 (2): AQ505_22955 [ALL08084.1]; AQ505_01410 [ALL04265.1]
CBM48+GH13 (1): AQ505_04765 [ALL04858.1]
CBM66 (1): AQ505_20055 [ALL07583.1]
CBMnc (1): AQ505_06540 [ALL05181.1]
CBMnc+GH78 (1): AQ505_22000 [ALL08931.1]